Nitrate reduction (assimilation) in Porphyromonas macacae

Class: Nitrogen metabolism. Proteins placed by automatic annotation (unreviewed entries).

Member: nitrite reductase (cytochrome; ammonia-forming) (EC 1.7.2.2). Genes: nrfA (HQ47_10490, A0A0A2E4L0)
  6 Fe(III)-[cytochrome c] + NH4(+) + 2 H2O = 6 Fe(II)-[cytochrome c] + nitrite + 8 H(+) [RHEA:13089]
